Methylglyoxal degradation in Sinorhizobium glycinis

Class: Secondary metabolite metabolism. Proteins placed by automatic annotation (unreviewed entries).

Sub-pathway: (R)-lactate from methylglyoxal
Step 2 of 2: hydroxyacylglutathione hydrolase (EC 3.1.2.6). Genes: gloB (AU381_08775, A0A178Y7Q3)
  an S-(2-hydroxyacyl)glutathione + H2O = a 2-hydroxy carboxylate + glutathione + H(+) [RHEA:21864]
